One subsystem of EMBL GEMs Paraglaciecola polaris LMG 21857, a genome-scale metabolic model of Paraglaciecola polaris LMG 21857: 81 reactions and 5 genes.
The model file names no subsystems; reactions are grouped by the subsystem or pathway that their identifiers have in BiGG, VMH, KEGG or MetaCyc, so a group may be only a fragment of its pathway.

1. 3 hydroxyphenylacetic acid transport via diffusion extracellular to periplasm
   3 Hydroxyphenylacetic acid [extracellular space] ⇌ 3 Hydroxyphenylacetic acid [periplasm]
   Genes: WP_040513890.1

2. 5-Dehydro-D-gluconate transport via diffusion (extracellular to periplasm)
   5-Dehydro-D-gluconate [extracellular space] ⇌ 5-Dehydro-D-gluconate [periplasm]

3. Acetoacetate transport via diffusion (extracellular to periplasm)
   Acetoacetate [extracellular space] ⇌ Acetoacetate [periplasm]

4. Acetate transport via diffusion (extracellular to periplasm)
   Acetate [extracellular space] ⇌ Acetate [periplasm]
   Genes: WP_007103248.1 or WP_007104623.1

5. Adenine transport via diffusion (extracellular to periplasm)
   Adenine [extracellular space] ⇌ Adenine [periplasm]

6. Agmatine transport via diffusion (extracellular to periplasm)
   Agmatine [extracellular space] ⇌ Agmatine [periplasm]

7. L-alanine transport via diffusion (extracellular to periplasm)
   L-Alanine [extracellular space] ⇌ L-Alanine [periplasm]

8. L-asparagine transport via diffusion (extracellular to periplasm)
   L-Asparagine [extracellular space] ⇌ L-Asparagine [periplasm]

9. Arsenite transport via diffusion (extracellular to periplasm)
   Arsenite [extracellular space] ⇌ Arsenite [periplasm]

10. Butyrate transport via diffusion (extracellular to periplasm)
   Butyrate (n-C4:0) [extracellular space] ⇌ Butyrate (n-C4:0) [periplasm]
   Genes: WP_007103248.1 or WP_007104623.1

11. Calcium (Ca+2) transport via diffusion (extracellular to periplasm), EC 3.6.3.8
   Calcium [extracellular space] ⇌ Calcium [periplasm]
   Genes: WP_007103248.1 or WP_007104623.1

12. Cadmium (Cd+2) transport via diffusion (extracellular to periplasm)
   Cadmium [extracellular space] ⇌ Cadmium [periplasm]
   Genes: WP_007103248.1 or WP_007104623.1

13. Cellobiose transport transport via diffusion extracellular to periplasm
   Cellobiose [extracellular space] ⇌ Cellobiose [periplasm]
   Genes: WP_040513890.1

14. Cellobiose transport via permease
   Cellobiose [periplasm] → Cellobiose [cytosol]

15. Chloride (Cl-1) transport via diffusion (extracellular to periplasm)
   Chloride [extracellular space] ⇌ Chloride [periplasm]
   Genes: WP_007103248.1 or WP_007104623.1

16. Chloramphenicol transport via diffusion (extracellular to periplasm)
   Chloramphenicol [extracellular space] ⇌ Chloramphenicol [periplasm]

17. CO2 transport via diffusion (extracellular to periplasm)
   CO2 [extracellular space] ⇌ CO2 [periplasm]
   Genes: WP_007103248.1 or WP_007104623.1

18. Cobalt (Co+2) transport via diffusion (extracellular to periplasm)
   Co2+ [extracellular space] ⇌ Co2+ [periplasm]
   Genes: WP_007103248.1 or WP_007104623.1

19. Copper (Cu+2) transport via diffusion (extracellular to periplasm)
   Cu2+ [extracellular space] ⇌ Cu2+ [periplasm]
   Genes: WP_007103248.1 or WP_007104623.1

20. Copper (Cu+1) transport via diffusion (extracellular to periplasm)
   Cu+ [extracellular space] ⇌ Cu+ [periplasm]
   Genes: WP_007103248.1 or WP_007104623.1

21. D-arabinose transport via diffusion (extracellular to periplasm)
   D Arabinose [extracellular space] ⇌ D Arabinose [periplasm]
   Genes: WP_040513890.1

22. Decanoate transport via diffusion (extracellular to periplasm)
   Decanoate (n-C10:0) [extracellular space] ⇌ Decanoate (n-C10:0) [periplasm]

23. Doxorubicin transport via diffusion (extracellular to periplasm)
   Doxorubicin [extracellular space] ⇌ Doxorubicin [periplasm]

24. Ethanol transport via diffusion (extracellular to periplasm)
   Ethanol [extracellular space] ⇌ Ethanol [periplasm]
   Genes: WP_007103248.1 or WP_007104623.1

25. Iron (II) transport via diffusion (extracellular to periplasm)
   Fe2+ [extracellular space] ⇌ Fe2+ [periplasm]
   Genes: WP_007103248.1 or WP_007104623.1

26. Iron (III) transport via diffusion (extracellular to periplasm)
   Fe3+ [extracellular space] ⇌ Fe3+ [periplasm]
   Genes: WP_007103248.1 or WP_007104623.1

27. Ferrioxamine B transport via diffusion extracellular to periplasm
   Ferrioxamine-B [extracellular space] ⇌ Ferrioxamine-B [periplasm]

28. Formate transport via diffusion (extracellular to periplasm)
   Formate [extracellular space] ⇌ Formate [periplasm]
   Genes: WP_007103248.1 or WP_007104623.1

29. Fusidic acid transport via diffusion (extracellular to periplasm)
   Fusidic acid [extracellular space] ⇌ Fusidic acid [periplasm]

30. Glycero-3-phosphocholine transport via diffusion (extracellular to periplasm)
   Sn-Glycero-3-phosphocholine [extracellular space] ⇌ Sn-Glycero-3-phosphocholine [periplasm]

31. Glycero-3-phospho-1-inositol transport via diffusion (extracellular to periplasm)
   Sn-Glycero-3-phospho-1-inositol [extracellular space] ⇌ Sn-Glycero-3-phospho-1-inositol [periplasm]

32. Glycerophosphserine transport via diffusion (extracellular to periplasm)
   Glycerophosphoserine [extracellular space] ⇌ Glycerophosphoserine [periplasm]

33. D-galactonate transport via diffusion (extracellular to periplasm)
   D-Galactonate [extracellular space] ⇌ D-Galactonate [periplasm]

34. D-galactose transport via diffusion (extracellular to periplasm)
   D-Galactose [extracellular space] ⇌ D-Galactose [periplasm]

35. D-galacturonate transport via diffusion (extracellular to periplasm)
   D-Galacturonate [extracellular space] ⇌ D-Galacturonate [periplasm]
   Genes: WP_007103248.1 or WP_007104623.1

36. D-gluconate transport via diffusion (extracellular to periplasm)
   D-Gluconate [extracellular space] ⇌ D-Gluconate [periplasm]

37. D-glucuronat transport via diffusion (extracellular to periplasm)
   D-Glucuronate [extracellular space] ⇌ D-Glucuronate [periplasm]
   Genes: WP_007103248.1 or WP_007104623.1

38. L-glutamine transport via diffusion (extracellular to periplasm)
   L-Glutamine [extracellular space] ⇌ L-Glutamine [periplasm]

39. Glycerol-3-phosphate transport via diffusion (extracellular to periplasm)
   Glycerol 3-phosphate [extracellular space] ⇌ Glycerol 3-phosphate [periplasm]

40. Glycerol transport via diffusion (extracellular to periplasm)
   Glycerol [extracellular space] ⇌ Glycerol [periplasm]
   Genes: WP_007103248.1 or WP_007104623.1

41. Glycine transport via diffusion (extracellular to periplasm)
   Glycine [extracellular space] ⇌ Glycine [periplasm]

42. Glutathione transport via diffusion (extracellular to periplasm)
   Reduced glutathione [extracellular space] ⇌ Reduced glutathione [periplasm]

43. H2O transport via diffusion (extracellular to periplasm)
   H2O [extracellular space] ⇌ H2O [periplasm]
   Genes: WP_007103248.1 or WP_007104174.1 or WP_007104623.1 or WP_007107175.1 (can also be spontaneous)

44. Hydrogen transport via diffusion (extracellular to periplasm)
   H2 [extracellular space] ⇌ H2 [periplasm]
   Genes: WP_007103248.1 or WP_007104623.1

45. L-homoserine transport via diffusion (extracellular to periplasm)
   L-Homoserine [extracellular space] ⇌ L-Homoserine [periplasm]

46. Proton transport via diffusion (extracellular to periplasm)
   H+ [extracellular space] ⇌ H+ [periplasm]
   Genes: WP_007103248.1 or WP_007104623.1

47. Hypoxanthine transport via diffusion (extracellular to periplasm)
   Hypoxanthine [extracellular space] ⇌ Hypoxanthine [periplasm]
   Genes: WP_007103248.1 or WP_007104623.1

48. L-isoleucine transport via diffusion (extracellular to periplasm)
   L-Isoleucine [extracellular space] ⇌ L-Isoleucine [periplasm]
   Genes: WP_007103248.1 or WP_007104623.1

49. Potassium transport via diffusion (extracellular to periplasm)
   Potassium [extracellular space] ⇌ Potassium [periplasm]
   Genes: WP_007103248.1 or WP_007104623.1

50. L-alanyl-D-glutamate transport via diffusion (extracellular to periplasm)
   L-alanine-D-glutamate [extracellular space] ⇌ L-alanine-D-glutamate [periplasm]

51. Lactose transport via diffusion (extracellular to periplasm)
   Lactose [extracellular space] ⇌ Lactose [periplasm]

52. L-leucine transport via diffusion (extracellular to periplasm)
   L-Leucine [extracellular space] ⇌ L-Leucine [periplasm]
   Genes: WP_007103248.1 or WP_007104623.1

53. L-lysine transport via diffusion (extracellular to periplasm)
   L-Lysine [extracellular space] ⇌ L-Lysine [periplasm]
   Genes: WP_007103248.1 or WP_007104623.1

54. Methanol transport via diffusion (extracellular to periplasm)
   Methanol [extracellular space] ⇌ Methanol [periplasm]
   Genes: WP_007103248.1 or WP_007104623.1

55. Magnesium (Mg+2) transport via diffusion (extracellular to periplasm)
   Magnesium [extracellular space] ⇌ Magnesium [periplasm]
   Genes: WP_007103248.1 or WP_007104623.1

56. Minocycline transport via diffusion (extracellular to periplasm)
   Minocycline [extracellular space] ⇌ Minocycline [periplasm]

57. Manganese (Mn+2) transport via diffusion (extracellular to periplasm)
   Mn2+ [extracellular space] ⇌ Mn2+ [periplasm]
   Genes: WP_007103248.1 or WP_007104623.1

58. Molybdate transport via diffusion (extracellular to periplasm)
   Molybdate [extracellular space] ⇌ Molybdate [periplasm]
   Genes: WP_007103248.1 or WP_007104623.1

59. Nitrious oxide transport via diffusion (extracellular to periplasm)
   Nitrous oxide [extracellular space] ⇌ Nitrous oxide [periplasm]

60. Sodium transport via diffusion (extracellular to periplasm)
   Sodium [extracellular space] ⇌ Sodium [periplasm]
   Genes: WP_007103248.1 or WP_007104623.1

61. Ammonia transport via diffusion (extracellular to periplasm)
   Ammonium [extracellular space] ⇌ Ammonium [periplasm]
   Genes: WP_007103248.1 or WP_007104623.1 (can also be spontaneous)

62. Nickel transport via diffusion (extracellular to periplasm)
   Nickel [extracellular space] ⇌ Nickel [periplasm]
   Genes: WP_007103248.1 or WP_007104623.1

63. Nitrite transport via diffusion (extracellular to periplasm)
   Nitrite [extracellular space] ⇌ Nitrite [periplasm]
   Genes: WP_007103248.1 or WP_007104623.1

64. Nitrate transport via diffusion (extracellular to periplasm)
   Nitrate [extracellular space] ⇌ Nitrate [periplasm]
   Genes: WP_007103248.1 or WP_007104623.1

65. Oxaloacetate transport via diffusion extracellular to periplasm, EC 5.3.2.2
   Oxaloacetate [extracellular space] ⇌ Oxaloacetate [periplasm]

66. Octanoate transport via diffusion (extracellular to periplasm)
   Octanoate (n-C8:0) [extracellular space] ⇌ Octanoate (n-C8:0) [periplasm]

67. Phosphate transport via diffusion (extracellular to periplasm)
   Phosphate [extracellular space] ⇌ Phosphate [periplasm]
   Genes: WP_007103248.1 or WP_007104623.1

68. Propionate transport via diffusion
   Propionate (n-C3:0) [extracellular space] ⇌ Propionate (n-C3:0) [periplasm]
   Genes: WP_007103248.1 or WP_007104623.1

69. 3-phenylpropionate transport via diffusion (extracellular to periplasm)
   Phenylpropanoate [extracellular space] ⇌ Phenylpropanoate [periplasm]

70. L-Prolinylglycine transport via diffusion (extracellular to periplasm)
   L-Prolinylglycine [extracellular space] ⇌ L-Prolinylglycine [periplasm]

71. Putrescine transport via diffusion (extracellular to periplasm)
   Putrescine [extracellular space] ⇌ Putrescine [periplasm]

72. Pyruvate transport via diffusion (extracellular to periplasm)
   Pyruvate [extracellular space] ⇌ Pyruvate [periplasm]
   Genes: WP_007103248.1 or WP_007104623.1

73. Raffinose transport transport via diffusion extracellular to periplasm
   Raffinose [extracellular space] ⇌ Raffinose [periplasm]
   Genes: WP_040513890.1

74. L-serine transport via diffusion (extracellular to periplasm)
   L-Serine [extracellular space] ⇌ L-Serine [periplasm]

75. Sulfate transport via diffusion (extracellular to periplasm)
   Sulfate [extracellular space] ⇌ Sulfate [periplasm]
   Genes: WP_007103248.1 or WP_007104623.1

76. L-threonine transport via diffusion (extracellular to periplasm)
   L-Threonine [extracellular space] ⇌ L-Threonine [periplasm]

77. Trehalose transport via diffusion (extracellular to periplasm)
   Trehalose [extracellular space] ⇌ Trehalose [periplasm]

78. Thiosulfate transport via diffusion (extracellular to periplasm)
   Thiosulfate [extracellular space] ⇌ Thiosulfate [periplasm]
   Genes: WP_007103248.1 or WP_007104623.1

79. Tetracycline transport via diffusion (extracellular to periplasm)
   Tetracycline [extracellular space] ⇌ Tetracycline [periplasm]

80. L-valine transport via diffusion (extracellular to periplasm)
   L-Valine [extracellular space] ⇌ L-Valine [periplasm]
   Genes: WP_007103248.1 or WP_007104623.1

81. Zinc (Zn+2) transport via diffusion (extracellular to periplasm)
   Zinc [extracellular space] ⇌ Zinc [periplasm]
   Genes: WP_007103248.1 or WP_007104623.1

Genes: WP_040513890.1, WP_007103248.1, WP_007104623.1, WP_007104174.1, WP_007107175.1

Subsystem: Transport, Outer Membrane Porin